Thiamine metabolism - Echinococcus granulosus (hydatid tapeworm)
KEGG pathway egl00730
Organism: Echinococcus granulosus (hydatid tapeworm) (Eukaryotes > Animals > other Protostomes > Flatworms)
Genes are placed on KEGG's reference pathway by orthology. The organism may not use every step.
Only part of this genome's gene assignments is listed here.
Class: Metabolism > Metabolism of cofactors and vitamins

Reactions
  Thiamin monophosphate => Thiamine. Thiamin monophosphate + H2O <=> Thiamine + Orthophosphate (R02135, EC 3.1.3.1). Catalysed by alkaline phosphatase: EGR_03839, EGR_03840, EGR_08266, EGR_08267.
  Thiamine => Thiamin diphosphate. ATP + Thiamine <=> AMP + Thiamin diphosphate (R00619, EC 2.7.6.2). Catalysed by thiamine pyrophosphokinase: EGR_01375.
  Thiamin diphosphate => Thiamin triphosphate. Thiamin diphosphate + ADP <=> Thiamin triphosphate + AMP (R11319, EC 2.7.4.3). Catalysed by adenylate kinase: EGR_02376, EGR_03644, EGR_04123, EGR_06692, EGR_07311.
  [Enzyme]-cysteine + L-Cysteine => [Enzyme]-S-sulfanylcysteine. [Enzyme]-cysteine + L-Cysteine <=> [Enzyme]-S-sulfanylcysteine + L-Alanine (R07460, EC 2.8.1.7). Catalysed by cysteine desulfurase: EGR_07769.
